Cellular respiration > oxidative phosphorylation > NADH dehydrogenase complex > non-core modules > alpha subcomplex > component NDUFA12
Elaeis guineensis, MapMan bin assignment (PLAZA 5.0)

Identifier: 2.4.1.4.1.9
Parent bin: Cellular respiration > oxidative phosphorylation > NADH dehydrogenase complex > non-core modules > alpha subcomplex

Genes assigned to this bin (2):
- p5.00_sc00002_p0046
- p5.00_sc00075_p0042
